Path2Models BMID000000142228: Carbon fixation pathways in prokaryotes
Organism: Gordonia sp. KTR9
31 reactions and 84 genes.
The model assigns no subsystems; reactions are grouped by the KEGG pathway of their KEGG reaction, so a group may be only a fragment of its pathway. Arrows are two-way because the pipeline did not curate directions.

1. Succinate:CoA ligase (ADP-forming) (MNXR4958_i), EC 6.2.1.4, 6.2.1.5
   ADP + phosphate + succinyl-CoA(5-) ⇌ CoA + succinate(2-) + ATP  (intracellular)
   Genes: KTR9_1247 or KTR9_1248

2. Succinate:(acceptor) oxidoreductase (MNXR55430_i), EC 1.3.5.1, 1.3.99.1
   H(+) + succinate(2-) + FAD ⇌ H(+) + FADH2 + fumarate(2-)  (intracellular)
   Genes: KTR9_1707 or KTR9_1708 or KTR9_1709 or KTR9_1710 or KTR9_2890 or KTR9_2891

3. (S)-malate hydro-lyase (fumarate-forming) (MNXR2338_i), EC 4.2.1.2
   H2O + fumarate(2-) ⇌ (S)-malate  (intracellular)
   Genes: KTR9_1632 or KTR9_1633

4. (S)-malate:NAD+ oxidoreductase (MNXR3464_i), EC 1.1.1.299, 1.1.1.37, 1.1.1.38
   H(+) + NADH(2-) + oxaloacetate ⇌ NAD(+) + (S)-malate  (intracellular)
   Genes: KTR9_2656

5. succinyl-CoA:malate CoA-transferase (MNXR14596_i), EC 2.8.3.-
   succinyl-CoA(5-) + (S)-malate ⇌ (S)-malyl-CoA + succinate(2-)  (intracellular)
   Genes: KTR9_1247 or KTR9_1248

6. (S)-3-Hydroxybutanoyl-CoA:NAD+ oxidoreductase (MNXR2899_i), EC 1.1.1.157, 1.1.1.211, 1.1.1.35
   H(+) + NADH(2-) + acetoacetyl-CoA(4-) ⇌ (S)-3-hydroxybutanoyl-CoA(4-) + NAD(+)  (intracellular)
   Genes: KTR9_4411 or KTR9_0649 or KTR9_0783 or KTR9_4001

7. (S)-3-Hydroxybutanoyl-CoA hydro-lyase (MNXR1863_i), EC 4.2.1.-, 4.2.1.116, 4.2.1.17, 4.2.1.55
   H2O + crotonoyl-CoA(4-) ⇌ (S)-3-hydroxybutanoyl-CoA(4-)  (intracellular)
   Genes: KTR9_0175 or KTR9_0809 or KTR9_0830 or KTR9_1186 or KTR9_1444 or KTR9_1448 or KTR9_2355 or KTR9_2617 or KTR9_2789 or KTR9_3312 or KTR9_3893 or KTR9_3913 or KTR9_4097 or KTR9_4098 or KTR9_4352 or KTR9_4411

8. 5-methyltetrahydrofolate:NAD+ oxidoreductase (MNXR3644_i), EC 1.5.1.20
   H(+) + NADH(2-) + (6R)-5,10-methylenetetrahydrofolate ⇌ 5-methyltetrahydrofolate(2-) + NAD(+)  (intracellular)
   Genes: KTR9_3023

9. isocitrate hydro-lyase (cis-aconitate-forming) (MNXR30609_i), EC 4.2.1.3
   H2O + cis-aconitate(3-) ⇌ isocitrate(3-)  (intracellular)
   Genes: KTR9_2319 or KTR9_4710

10. Isocitrate:NADP+ oxidoreductase (decarboxylating) (MNXR31729_i), EC 1.1.1.42
   CO(2) + 2-oxoglutarate + NADPH ⇌ NADP(+) + isocitrate(3-)  (intracellular)
   Genes: KTR9_4027

11. 3-oxopropanoate:NADP+ oxidoreductase (CoA-malonylating) (MNXR8994_i), EC 1.2.1.-, 1.2.1.18, 1.2.1.75
   H(+) + malonyl-CoA(5-) + NADPH ⇌ CoA + 3-oxopropanoate + NADP(+)  (intracellular)
   Genes: KTR9_3837

12. 5,10-methylenetetrahydrofolate:NADP+ oxidoreductase (MNXR3642_i), EC 1.5.1.5
   (6R)-5,10-methylenetetrahydrofolate + NADP(+) ⇌ (6R)-5,10-methenyltetrahydrofolate + NADPH  (intracellular)
   Genes: KTR9_1689

13. 5,10-Methenyltetrahydrofolate 5-hydrolase (decyclizing) (MNXR3641_i), EC 3.5.4.9, 6.3.4.3
   H2O + (6R)-5,10-methenyltetrahydrofolate ⇌ H(+) + 10-formyltetrahydrofolate(2-)  (intracellular)
   Genes: KTR9_1689

14. Formate:tetrahydrofolate ligase (ADP-forming) (MNXR2319_i), EC 3.5.4.9, 6.3.4.3
   ATP + formate + (6S)-5,6,7,8-tetrahydrofolate ⇌ 10-formyltetrahydrofolate(2-) + ADP + phosphate  (intracellular)
   Genes: KTR9_1281 or KTR9_1282

15. citrate hydro-lyase (cis-aconitate-forming) (MNXR443_i), EC 4.2.1.3, 4.2.1.4
   H2O + cis-aconitate(3-) ⇌ citrate  (intracellular)
   Genes: KTR9_2319 or KTR9_4710

16. acetyl-CoA:oxaloacetate C-acetyltransferase [(pro-S)-carboxymethyl-forming, ADP-phosphorylating] (MNXR389_i), EC 2.3.3.8, 4.1.3.6
   CoA + citrate + ATP ⇌ acetyl-CoA(4-) + oxaloacetate + ADP + phosphate  (intracellular)
   Genes: KTR9_1165 or KTR9_1177 or KTR9_1275 or KTR9_4106 or KTR9_4311

17. Acetate:CoA ligase (AMP-forming) (MNXR453_i), EC 6.2.1.1
   diphosphate(3-) + AMP + acetyl-CoA(4-) ⇌ CoA + acetate + ATP  (intracellular)
   Genes: KTR9_0072 or KTR9_0423 or KTR9_3996

18. ATP:acetate phosphotransferase (MNXR390_i), EC 2.7.2.1, 2.7.2.15
   acetyl phosphate(2-) + ADP ⇌ acetate + ATP  (intracellular)
   Genes: KTR9_4256

19. Acetyl-CoA:acetyl-CoA C-acetyltransferase (MNXR341_i), EC 2.3.1.16, 2.3.1.9
   CoA + acetoacetyl-CoA(4-) ⇌ 2 acetyl-CoA(4-)  (intracellular)
   Genes: KTR9_0566 or KTR9_1441 or KTR9_1543 or KTR9_1591 or KTR9_1885 or KTR9_2811 or KTR9_2852 or KTR9_3400 or KTR9_3898 or KTR9_3903 or KTR9_3922 or KTR9_4095 or KTR9_4297 or KTR9_4356 or KTR9_4412

20. acetyl-CoA:phosphate acetyltransferase (MNXR4502_i), EC 2.3.1.8
   CoA + acetyl phosphate(2-) ⇌ acetyl-CoA(4-) + phosphate  (intracellular)
   Genes: KTR9_4257

21. Acetyl-CoA:carbon-dioxide ligase (ADP-forming) (MNXR358_i), EC 6.4.1.2
   H(+) + malonyl-CoA(5-) + ADP + phosphate ⇌ acetyl-CoA(4-) + ATP + bicarbonate  (intracellular)
   Genes: KTR9_1252 or KTR9_1272 or KTR9_1770

22. Pyruvate:carbon-dioxide ligase (ADP-forming) (MNXR4112_i), EC 6.4.1.1
   pyruvate + ATP + bicarbonate ⇌ H(+) + oxaloacetate + ADP + phosphate  (intracellular)
   Genes: KTR9_1743

23. phosphate:oxaloacetate carboxy-lyase (adding phosphate;phosphoenolpyruvate-forming) (MNXR4381_i), EC 4.1.1.31
   H(+) + oxaloacetate + phosphate ⇌ CO(2) + H2O + phosphoenolpyruvate  (intracellular)
   Genes: KTR9_2286 or KTR9_4320

24. pyruvate:ferredoxin 2-oxidoreductase (CoA-acetylating) (MNXR56605_i), EC 1.2.7.-, 1.2.7.1
   H(+) + CO(2) + reduced ferredoxin + acetyl-CoA(4-) ⇌ CoA + oxidized ferredoxin + pyruvate  (intracellular)
   Genes: KTR9_0639 or KTR9_1724 or KTR9_3112 or KTR9_4381

25. 2-oxoglutarate:ferredoxin oxidoreductase (decarboxylating) (MNXR3972_i), EC 1.2.7.3
   2 H(+) + CO(2) + 2 reduced ferredoxin + succinyl-CoA(5-) ⇌ CoA + 2 oxidized ferredoxin + 2-oxoglutarate  (intracellular)
   Genes: KTR9_0639 or KTR9_1724 or KTR9_3065 or KTR9_4381

26. ATP:pyruvate,water phosphotransferase (MNXR4414_i), EC 2.7.9.2
   H2O + pyruvate + ATP ⇌ 2 H(+) + AMP + phosphoenolpyruvate + phosphate  (intracellular)
   Genes: KTR9_1562 or KTR9_4153 or KTR9_2558 or KTR9_2937 or KTR9_3150

27. Propanoyl-CoA:carbon-dioxide ligase (ADP-forming) (MNXR4384_i), EC 6.4.1.3
   H(+) + (S)-methylmalonyl-CoA(5-) + ADP + phosphate ⇌ ATP + bicarbonate + propionyl-CoA(4-)  (intracellular)
   Genes: KTR9_1777

28. (R)-Methylmalonyl-CoA CoA-carbonylmutase (MNXR3604_i), EC 5.4.99.2
   succinyl-CoA(5-) ⇌ (R)-methylmalonyl-CoA(5-)  (intracellular)
   Genes: KTR9_2335 or KTR9_2336

29. Methylmalonyl-CoA epimerase (MNXR3601_i), EC 5.1.99.1
   (R)-methylmalonyl-CoA(5-) ⇌ (S)-methylmalonyl-CoA(5-)  (intracellular)
   Genes: KTR9_1884

30. 3-Hydroxypropionyl-CoA hydro-lyase (MNXR4458_i), EC 4.2.1.116, 4.2.1.17
   H2O + acryloyl-CoA(4-) ⇌ 3-hydroxypropanoyl-CoA(4-)  (intracellular)
   Genes: KTR9_0175 or KTR9_0809 or KTR9_0830 or KTR9_1186 or KTR9_1444 or KTR9_1448 or KTR9_2355 or KTR9_2617 or KTR9_2789 or KTR9_3312 or KTR9_3893 or KTR9_3913 or KTR9_4097 or KTR9_4098 or KTR9_4352 or KTR9_4411

31. mesaconyl-CoA C1,C4-CoA-mutase (MNXR61083_i), EC 2.8.3.-
   mesaconyl-C4-CoA ⇌ mesaconyl-C1-CoA  (intracellular)
   Genes: KTR9_4108

Genes: KTR9_0072, KTR9_0423, KTR9_3996, KTR9_1247, KTR9_1248, KTR9_1632, KTR9_1633, KTR9_2319, KTR9_4710, KTR9_2656, KTR9_1743, KTR9_4411, KTR9_0649, KTR9_0783, KTR9_4001, KTR9_0175, KTR9_0809, KTR9_0830, KTR9_1186, KTR9_1444, KTR9_1448, KTR9_2355, KTR9_2617, KTR9_2789, KTR9_3312, KTR9_3893, KTR9_3913, KTR9_4097, KTR9_4098, KTR9_4352, KTR9_0566, KTR9_1441, KTR9_1543, KTR9_1591, KTR9_1885, KTR9_2811, KTR9_2852, KTR9_3400, KTR9_3898, KTR9_3903, KTR9_3922, KTR9_4095, KTR9_4297, KTR9_4356, KTR9_4412, KTR9_2335, KTR9_2336, KTR9_1884, KTR9_1777, KTR9_4257, KTR9_4256, KTR9_4027, KTR9_2286, KTR9_4320, KTR9_1562, KTR9_4153, KTR9_2558, KTR9_2937, KTR9_3150, KTR9_1252, KTR9_1272, KTR9_1770, KTR9_3837, KTR9_1707, KTR9_1708, KTR9_1709, KTR9_1710, KTR9_2890, KTR9_2891, KTR9_3023, KTR9_1689, KTR9_1281, KTR9_1282, KTR9_0639, KTR9_1724, KTR9_3112, KTR9_4381, KTR9_1165, KTR9_1177, KTR9_1275, KTR9_4106, KTR9_4311, KTR9_3065, KTR9_4108